CTP biosynthesis via salvage pathway in Legionella pneumophila subsp. pneumophila str. Philadelphia 1

Class: Pyrimidine metabolism. Proteins placed by automatic annotation (unreviewed entries).

Sub-pathway: CTP from cytidine
Step 1 of 3: uridine/cytidine kinase (EC 2.7.1.48). Genes: udk (lpg1853, Q5ZUE5)
  cytidine + ATP = CMP + ADP + H(+) [RHEA:24674]
  uridine + ATP = UMP + ADP + H(+) [RHEA:16825]
